UMP biosynthesis via salvage pathway in Desemzia incerta

Class: Pyrimidine metabolism. Proteins placed by automatic annotation (unreviewed entries).

Sub-pathway: UMP from uracil
Step 1 of 1: uracil phosphoribosyltransferase (EC 2.4.2.9). Genes: upp (SAMN04488506_0329, A0A1I5V3I1)
  UMP + diphosphate = 5-phospho-alpha-D-ribose 1-diphosphate + uracil [RHEA:13017]

Sub-pathway: UMP from uridine
Step 1 of 1: uridine/cytidine kinase (EC 2.7.1.48). Genes: udk (SAMN04488506_2159, A0A1I5YP26)
  uridine + ATP = UMP + ADP + H(+) [RHEA:16825]
  cytidine + ATP = CMP + ADP + H(+) [RHEA:24674]
